Lipid IV(A) biosynthesis in Gemmatirosa kalamazoonensis

Class: Glycolipid biosynthesis. Proteins placed by automatic annotation (unreviewed entries).

Sub-pathway: lipid IV(A) from (3R)-3-hydroxytetradecanoyl-[acyl-carrier-protein] and UDP-N-acetyl-alpha-D-glucosamine
Step 2 of 6: UDP-3-O-acyl-N-acetylglucosamine deacetylase (EC 3.5.1.108); 3-hydroxyacyl-[acyl-carrier-protein] dehydratase (EC 4.2.1.59). Genes: fabZ (J421_3221, W0RMV9)
  a UDP-3-O-[(3R)-3-hydroxyacyl]-N-acetyl-alpha-D-glucosamine + H2O = a UDP-3-O-[(3R)-3-hydroxyacyl]-alpha-D-glucosamine + acetate [RHEA:67816]
  a (3R)-hydroxyacyl-[ACP] = a (2E)-enoyl-[ACP] + H2O [RHEA:13097]
Step 6 of 6: tetraacyldisaccharide 4'-kinase (EC 2.7.1.130). Genes: lpxK (J421_3226, W0RMW4)
  a lipid A disaccharide + ATP = a lipid IVA + ADP + H(+) [RHEA:67840]
